Organism: Digitaria exilis
Source: MapMan bin assignment (PLAZA 5.0)

Transporter (6):
Dexi2A01G0018740, Dexi2B01G0017540, Dexi5A01G0028300, Dexi5A01G0028310, Dexi5B01G0028560, Dexi5B01G0028570

Chaperone (2):
Dexi1A01G0015690, Dexi1B01G0014710

MapMan bin: Nutrient uptake > metal homeostasis > copper > uptake transport
Identifier: 25.4.3.2
Parent bin: Nutrient uptake > metal homeostasis > copper
Child terms with annotated genes: Nutrient uptake > metal homeostasis > copper > uptake transport > copper transporter (COPT) (6); Nutrient uptake > metal homeostasis > copper > uptake transport > copper chaperone (CCH) (2)
